Lysine degradation II

Organism: Helianthus annuus
Source: Plant Reactome R-HAN-1119365

Inferred computationally, by protein orthology, from the curated rice pathway; names of forms and residue numbers follow that pathway's proteins.

Part of: Amino acid catabolism

Steps, following the curated links (steps without a link are placed after those that make their inputs):

(1) NADPH + L-Lys + alpha-ketoglutarate-----> SACN + H2O + NADP+
Equation: 2OG [mitochondrial matrix] + L-Lys [mitochondrial matrix] + NADPH [mitochondrial matrix] => H2O + NADP+ [mitochondrial matrix] + SACN [mitochondrial matrix]
Enzyme or catalyst: LOC110928432 [mitochondrion], saccharopine dehydrogenase (NADP+, L-lysine-forming) activity (EC 1.5.1.8)
Where:
  2OG = 2-oxoglutarate(2-)
  L-Lys = L-lysinium(1+)
  SACN = L-saccharopinate(1-)

(2) Saccharopine ---> 2-aminoadipate-6-semialdehyde
Equation: H2O + SACN [plastid] + NAD+ [plastid stroma] => 2-aminoadipate-6-semialdehyde [plastid] + L-Glu [plastid stroma] + NADH [plastid stroma]
Enzyme or catalyst: Homologues of SDH [plastid], saccharopine dehydrogenase (NAD+, L-glutamate-forming) activity (EC 1.5.1.9)
Where:
  2-aminoadipate-6-semialdehyde = allysine
  L-Glu = L-glutamate(1-)
  Homologues of SDH = any of LOC110898437, LOC110924237

(3) 2-aminoadipate-6-semialdehyde + NAD + H2O ---> alpha-aminoadipate + NADH
Equation: H2O + 2-aminoadipate-6-semialdehyde [mitochondrial matrix] + NAD+ [mitochondrial matrix] => alpha-aminoadipate [mitochondrial matrix] + NADH [mitochondrial matrix]
Enzyme or catalyst: Homologues of aminoadipate semialdehyde dehydrogenase [mitochondrial matrix], L-aminoadipate-semialdehyde dehydrogenase [NAD(P)+] activity (EC 1.2.1.31)
Where:
  alpha-aminoadipate = 2-aminoadipic acid
  Homologues of aminoadipate semialdehyde dehydrogenase = any of HanXRQr2_Chr12g0528831, LOC110886479

(4) 2-ketoadipate + lipoamide ---> S-glutaryldihydroliopamide + CO2
Equation: 2-OA + LIPAM => S-glutaryldihydrolipoamide + CO2
Location: mitochondrial matrix
Enzyme or catalyst: Homologues of 2-oxoglutarate dehydrogenase E1 component, oxoglutarate dehydrogenase (succinyl-transferring) activity (EC 1.2.4.2)
Where:
  2-OA = 2-oxoadipate(2-)
  LIPAM = lipoamide
  S-glutaryldihydrolipoamide = S(8)-glutaryldihydrolipoamide
  Homologues of 2-oxoglutarate dehydrogenase E1 component = any of LOC110877314, LOC110865622, LOC110886710
Leads to: step 5

(5) S-glutaryldihydrolipoamide + succinyl-CoA ----> Glutaryl-CoA + S-succinyldihydrolipoamide
Equation: S-glutaryldihydrolipoamide + SUCC-CoA => S-succinyldihydrolipoamide + GL-CoA
Location: mitochondrial matrix
Enzyme or catalyst: Homologues of 2-oxoglutarate dehydrogenase E2 component, dihydrolipoyllysine-residue succinyltransferase activity (EC 2.3.1.61)
Where:
  SUCC-CoA = succinyl-CoA(5-)
  S-succinyldihydrolipoamide = S(8)-succinyldihydrolipoamide
  GL-CoA = glutaryl-CoA(5-)
  Homologues of 2-oxoglutarate dehydrogenase E2 component = any of LOC110929679, LOC110899022, LOC110917848

Genes (11): HanXRQr2_Chr12g0528831, LOC110865622, LOC110877314, LOC110886479, LOC110886710, LOC110898437, LOC110899022, LOC110917848, LOC110924237, LOC110928432, LOC110929679